# Lipid metabolism > glycerolipid biosynthesis > triacylglycerol > acyl-CoA:diacylglycerol acyltransferase activities > acyl-CoA:diacylglycerol acyltransferase (DGAT2)

Organism: Trifolium pratense
Source: MapMan bin assignment (PLAZA 5.0)

Genes assigned to this bin (4):
TPR.G14275 TPR.G35822 TPR.G18742 TPR.G33800

Identifier: 5.2.3.1.2
Parent bin: Lipid metabolism > glycerolipid biosynthesis > triacylglycerol > acyl-CoA:diacylglycerol acyltransferase activities
